Aminoacyl-tRNA biosynthesis in unclassified Dialister (metagenomic species pangenome msp_1036)
Subsystem of Gut microbiome atlas model msp_1036, a genome-scale metabolic model of unclassified Dialister (metagenomic species pangenome msp_1036). It holds 17 reactions.
The model file names no subsystems; reactions are grouped by the subsystem or pathway that their identifiers have in BiGG, VMH, KEGG or MetaCyc, so a group may be only a fragment of its pathway.

- ATP + H+ + L-Tyrosine + tRNA(Tyr) => PPi + AMP + L-Tyrosyl-tRNA(Tyr) in the cytosol. L-Tyrosine:tRNA(Tyr) ligase (AMP-forming) (EC 6.1.1.1), no gene assigned.
- ATP + L-Alanine + H+ + tRNA(Ala) => PPi + AMP + L-Alanyl-tRNA in the cytosol. L-Alanine:tRNA(Ala) ligase (AMP-forming) (EC 6.1.1.7), no gene assigned.
- ATP + L-Arginine + H+ + tRNA(Arg) => PPi + AMP + L-Arginyl-tRNA in the cytosol. L-Arginine:tRNA(Arg) ligase (AMP-forming) (EC 6.1.1.19), no gene assigned.
- ATP + H+ + L-Cysteine + tRNA(Cys) => PPi + AMP + L-Cysteinyl-tRNA(Cys) in the cytosol. L-Cysteine:tRNA(Cys) ligase (AMP-forming) (EC 6.1.1.16), no gene assigned.
- ATP + L-Glutamine + H+ + tRNA(Gln) => PPi + AMP + Gln-tRNA(Gln) in the cytosol. L-Glutamine:tRNA(Gln) ligase (AMP-forming) (EC 6.1.1.18), no gene assigned.
- ATP + Glycine + H+ + tRNA(Gly) => PPi + AMP + Glycyl-tRNA(Gly) in the cytosol. Glycine:tRNA(Gly) ligase (AMP-forming) (EC 6.1.1.14), no gene assigned.
- ATP + H+ + L-Histidine + tRNA(His) => PPi + AMP + L-Histidyl-tRNA(His) in the cytosol. L-Histidine:tRNA(His) ligase (AMP-forming) (EC 6.1.1.21), no gene assigned.
- ATP + H+ + L-Isoleucine + tRNA(Ile) => PPi + AMP + L-Isoleucyl-tRNA(Ile) in the cytosol. L-Isoleucine:tRNA(Ile) ligase (AMP-forming) (EC 6.1.1.5), no gene assigned.
- ATP + H+ + L-Leucine + tRNA(Leu) => PPi + AMP + L-Leucyl-tRNA in the cytosol. L-Leucine:tRNA(Leu) ligase (AMP-forming) (EC 6.1.1.4), no gene assigned.
- ATP + L-Methionine + H+ + tRNA(Met) => PPi + AMP + L-Methionyl-tRNA in the cytosol. L-Methionine:tRNAMet ligase (AMP-forming) (EC 6.1.1.10), no gene assigned.
- ATP + L-Phenylalanine + H+ + tRNA(Phe) => PPi + AMP + L-Phenylalanyl-tRNA(Phe) in the cytosol. L-Phenylalanine:tRNA(Ala) ligase (AMP-forming) (EC 6.1.1.20), no gene assigned.
- ATP + H+ + L-Proline + tRNA(Pro) => PPi + AMP + L-Prolyl-tRNA(Pro) in the cytosol. L-Proline:tRNA(Pro) ligase (AMP-forming) (EC 6.1.1.15), no gene assigned.
- ATP + L-Serine + tRNA(Ser) => PPi + AMP + L-Seryl-tRNA(Ser) in the cytosol. L-Serine:tRNA(Ser) ligase (AMP-forming) (EC 6.1.1.11), no gene assigned.
- ATP + L-Threonine + tRNA(Thr) => PPi + AMP + L-Threonyl-tRNA(Thr) in the cytosol. L-Threonine:tRNA(Thr) ligase (AMP-forming) (EC 6.1.1.3), no gene assigned.
- ATP + L-Tryptophan + H+ + tRNA(Trp) => PPi + AMP + L-Tryptophanyl-tRNA(Trp) in the cytosol. L-Tryptophan -tRNA(Trp) ligase (AMP-forming) (EC 6.1.1.2), no gene assigned.
- ATP + H+ + L-Valine + tRNA(Val) => PPi + AMP + L-Valyl-tRNA(Val) in the cytosol. L-Valine:tRNAVal ligase (AMP-forming) (EC 6.1.1.9), no gene assigned.
- ATP + L-Aspartate + H+ + tRNA(Asp) => PPi + AMP + L-Aspartyl-tRNA(Asp) in the cytosol. L-Aspartate:tRNA(Asp) ligase (AMP-forming) (EC 6.1.1.12, 6.1.1.23), no gene assigned.